# Cell cycle organisation > mitosis and meiosis > meiotic recombination > meiotic crossover > RTR Holliday junction dissolution complex

Organism: Acer truncatum
Source: MapMan bin assignment (PLAZA 5.0)

Cell cycle organisation > mitosis and meiosis > meiotic recombination > meiotic crossover > RTR Holliday junction dissolution complex > topoisomerase component TOP3-alpha (1):
- Atru.chr4.980

Cell cycle organisation > mitosis and meiosis > meiotic recombination > meiotic crossover > RTR Holliday junction dissolution complex > non-catalytic component RMI1 (1):
Atru.chr6.1849

Cell cycle organisation > mitosis and meiosis > meiotic recombination > meiotic crossover > RTR Holliday junction dissolution complex > non-catalytic accessory component RMI2 (1):
Atru.chr3.3421

Identifier: 13.3.5.5.3
Parent bin: Cell cycle organisation > mitosis and meiosis > meiotic recombination > meiotic crossover
Child terms with annotated genes: Cell cycle organisation > mitosis and meiosis > meiotic recombination > meiotic crossover > RTR Holliday junction dissolution complex > topoisomerase component TOP3-alpha (1); Cell cycle organisation > mitosis and meiosis > meiotic recombination > meiotic crossover > RTR Holliday junction dissolution complex > non-catalytic component RMI1 (1); Cell cycle organisation > mitosis and meiosis > meiotic recombination > meiotic crossover > RTR Holliday junction dissolution complex > non-catalytic accessory component RMI2 (1)
